Biotin biosynthesis in Aureitalea marina

Class: Cofactor biosynthesis. Proteins placed by automatic annotation (unreviewed entries).

Sub-pathway: 7,8-diaminononanoate from 8-amino-7-oxononanoate (SAM route)
Step 1 of 1: adenosylmethionine--8-amino-7-oxononanoate transaminase (EC 2.6.1.62). Genes: bioA (BST85_12755, A0A2S7KSS0)
  (8S)-8-amino-7-oxononanoate + S-adenosyl-L-methionine = S-adenosyl-4-methylsulfanyl-2-oxobutanoate + (7R,8S)-7,8-diammoniononanoate [RHEA:16861]

Sub-pathway: biotin from 7,8-diaminononanoate
Step 1 of 2: dethiobiotin synthase (EC 6.3.3.3). Genes: bioD (BST85_12750, A0A2S7KSQ9)
  (7R,8S)-7,8-diammoniononanoate + CO2 + ATP = (4R,5S)-dethiobiotin + ADP + phosphate + 3 H(+) [RHEA:15805]
  (7R,8S)-8-amino-7-(carboxyamino)nonanoate + ATP = (4R,5S)-dethiobiotin + ADP + phosphate + H(+) [RHEA:63684]
Step 2 of 2: biotin synthase (EC 2.8.1.6). Genes: bioB (BST85_12780, A0A2S7KU48)
  (4R,5S)-dethiobiotin + (sulfur carrier)-SH + 2 reduced [2Fe-2S]-[ferredoxin] + 2 S-adenosyl-L-methionine = (sulfur carrier)-H + biotin + 2 5'-deoxyadenosine + 2 L-methionine + 2 oxidized [2Fe-2S]-[ferredoxin] [RHEA:22060]
